Glycerol degradation via glycerol kinase pathway in Spirochaeta isovalerica

Class: Polyol metabolism. Proteins placed by automatic annotation (unreviewed entries).

Sub-pathway: sn-glycerol 3-phosphate from glycerol
Step 1 of 1: glycerol kinase (EC 2.7.1.30). Genes: glpK (HNR50_000381, A0A841R7M8)
  glycerol + ATP = sn-glycerol 3-phosphate + ADP + H(+) [RHEA:21644]
